Phospholipid metabolism in Lawsonibacter hominis

Class: Lipid metabolism. Proteins placed by automatic annotation (unreviewed entries).

Member: acyl phosphate:glycerol-3-phosphate acyltransferase (EC 2.3.1.275). Genes: plsY (H8S57_05765, A0A8J6JFB0), plsY (H8S57_13515, A0A8J6MFF9)
  an acyl phosphate + sn-glycerol 3-phosphate = a 1-acyl-sn-glycero-3-phosphate + phosphate [RHEA:34075]
Member: phosphate acyltransferase (EC 2.3.1.274). Genes: plsX (H8S57_00210, A0A8J6J3Y7)
  a fatty acyl-[ACP] + phosphate = an acyl phosphate + holo-[ACP] [RHEA:42292]
